Organism: Halorhodospira halophila SL1. Proteins placed by automatic annotation (unreviewed entries).

Sub-pathway: (S)-tetrahydrodipicolinate from L-aspartate
Step 1 of 4: aspartate kinase (EC 2.7.2.4). Genes: Hhal_1652 (A1WXK4)
  L-aspartate + ATP = 4-phospho-L-aspartate + ADP [RHEA:23776]
Step 2 of 4: aspartate-semialdehyde dehydrogenase (EC 1.2.1.11). Genes: asd (Hhal_1808, A1WY10)
  L-aspartate 4-semialdehyde + phosphate + NADP(+) = 4-phospho-L-aspartate + NADPH + H(+) [RHEA:24284]

Sub-pathway: L-lysine from DL-2,6-diaminopimelate
Step 1 of 1: diaminopimelate decarboxylase (EC 4.1.1.20). Genes: lysA (Hhal_1199, A1WWB2)
  meso-2,6-diaminopimelate + H(+) = L-lysine + CO2 [RHEA:15101]

Sub-pathway: LL-2,6-diaminopimelate from (S)-tetrahydrodipicolinate (succinylase route)
Step 1 of 3: 2,3,4,5-tetrahydropyridine-2,6-dicarboxylate N-succinyltransferase (EC 2.3.1.117). Genes: dapD (Hhal_1470, A1WX25)
  (S)-2,3,4,5-tetrahydrodipicolinate + succinyl-CoA + H2O = (S)-2-succinylamino-6-oxoheptanedioate + CoA [RHEA:17325]
Step 3 of 3: succinyl-diaminopimelate desuccinylase (EC 3.5.1.18). Genes: Hhal_1499 (A1WX54)
  N-succinyl-(2S,6S)-2,6-diaminopimelate + H2O = (2S,6S)-2,6-diaminopimelate + succinate [RHEA:22608]

Pathway: L-lysine biosynthesis via DAP pathway (amino-acid biosynthesis) in Halorhodospira halophila SL1.
